Organism: Zea mays CML103
Source: MaizeGDB_E2P2_CML103 E2P2 pathway table (computationally predicted pathway/genome database)

Reaction steps:
1. protoheme + (2E,6E)-farnesyl diphosphate + H2O => ferroheme o + diphosphate (EC 2.5.1.141)
   enzyme: heme o synthase, encoded by Zm00021ab005810, Zm00021ab409200
2. ferroheme o + H2O + an oxidized electron carrier => ferroheme i + a reduced two electron carrier
   no enzyme is linked to this step in the database
3. ferroheme i + H2O + an oxidized electron carrier => hydroxyferroheme i + a reduced two electron carrier
   no enzyme is linked to this step in the database
4. hydroxyferroheme i => ferroheme a + H2O (spontaneous)

Genes (2): Zm00021ab005810, Zm00021ab409200

This is the pathway heme a biosynthesis

Identifier: PWY-7856
Pathway class: Heme Biosynthesis
Linked pathways: protoheme -> heme b biosynthesis II (oxygen-independent) -> heme b biosynthesis I (aerobic)
Evidence in the reference record: experimental
